Protein biosynthesis > ribosome biogenesis > small ribosomal subunit (SSU) > SSU proteome > component RPSa
Ananas comosus, MapMan bin assignment (PLAZA 5.0)

Identifier: 17.1.3.1.1
Parent bin: Protein biosynthesis > ribosome biogenesis > small ribosomal subunit (SSU) > SSU proteome

Genes assigned to this bin (3):
- Aco003992
- LOC109718563 (40S ribosomal protein Sa-2-like)
- LOC109719842 (40S ribosomal protein SA-like)
